# Colorectal cancer - Mustela putorius furo (domestic ferret)
KEGG pathway mpuf05210
Organism: Mustela putorius furo (domestic ferret) (Eukaryotes > Animals > Mammals > Carnivora)
The steps and any description are KEGG's general ones. This genome's genes are matched to them by orthology.
Class: Human Diseases > Cancer: specific types

[Interactions and regulation (reference wiring, genes placed by orthology)]
GSK3B has lost its interaction with CTNNB1.
CTNNB1 activates TCF7 group (TCF7, TCF7L1, TCF7L2, LEF1).
TCF7 group induces expression of BIRC5, MYC and CCND1.
KRAS activates PIK3CD group (PIK3CD, PIK3CB, PIK3CA, PIK3R2, PIK3R3, PIK3R1), BRAF/RAF1/ARAF and RALGDS.
PIK3CD group activates AKT1/AKT3/AKT2.
AKT1/AKT3/AKT2 phosphorylates GSK3B, BAD and CASP9.
BRAF/RAF1/ARAF phosphorylates MAP2K1/MAP2K2.
MAP2K1/MAP2K2 phosphorylates MAPK1/MAPK3.
MAPK1/MAPK3 phosphorylates JUN, FOS and MYC.
MYC induces expression of CCND1.
FOS induces expression of CCND1.
JUN induces expression of CCND1.
RALGDS activates RALA/RALB.
RALA/RALB activates RAC1 group (RAC1, RAC2, RAC3, RHOA).
RAC1 group activates MAPK8/MAPK9/MAPK10.
The complex of TGFBR1 + TGFBR2 has lost its interaction with SMAD2/SMAD3.
SMAD2/SMAD3 binds SMAD4.
CASP3 activates DCC.
DCC has lost its interaction with the complex of CASP9 + APPL1.
The complex of CASP9 + APPL1 has lost its interaction with CASP3.
BAX inhibits BCL2.
EGF activates EGFR.
EGFR activates GRB2.
EGFR indirectly activates PIK3CD group.
GRB2 activates SOS2/SOS1.
SOS2/SOS1 activates HRAS/KRAS/NRAS.
HRAS/KRAS/NRAS activates BRAF/RAF1/ARAF.
BRAF/RAF1/ARAF activates MAP2K1/MAP2K2 by phosphorylation.
MAP2K1/MAP2K2 activates MAPK1/MAPK3 by phosphorylation.
PIK3CD group activates Phosphatidylinositol-3,4,5-trisphosphate.
Phosphatidylinositol-3,4,5-trisphosphate activates AKT1/AKT3/AKT2.
AKT1/AKT3/AKT2 activates MTOR.
MTOR activates RPS6KB2/RPS6KB1.
PMAIP1 inhibits BCL2.
BCL2L11 inhibits BCL2.
BAD inhibits BCL2.
BBC3 inhibits BCL2.
TP53 has lost its interaction with CDKN1A, GADD45G/GADD45B/GADD45A, BAX, BAK1, DDB2 and POLK.
TGFA activates EGFR.
EREG activates EGFR.
AREG activates EGFR.

[Genes]
PIK3CD (101676567): phosphatidylinositol 4,5-bisphosphate 3-kinase catalytic subunit delta isoform isoform X1 [K00922; EC 2.7.1.153]
PIK3CB (101681650): phosphatidylinositol 4,5-bisphosphate 3-kinase catalytic subunit beta isoform isoform X1 [K00922; EC 2.7.1.153]
PIK3CA (101684443): phosphatidylinositol 4,5-bisphosphate 3-kinase catalytic subunit alpha isoform [K00922; EC 2.7.1.153]
APC2 (101673283): adenomatous polyposis coli protein 2 isoform X1 [K02085]
APC (101687635): adenomatous polyposis coli protein isoform X1 [K02085]
CTNNB1 (101689502): catenin beta-1 [K02105]
AXIN1 (101671201): axin-1 isoform X1 [K02157]
BAD (101686427): bcl2-associated agonist of cell death [K02158]
BAX (101686802): apoptosis regulator BAX isoform X1 [K02159]
BCL2 (101681308): apoptosis regulator Bcl-2 [K02161]
CASP3 (101690858): caspase-3 [K02187; EC 3.4.22.56]
TCF7 (101678117): transcription factor 7 isoform X5 [K02620]
PIK3R2 (101680399): phosphatidylinositol 3-kinase regulatory subunit beta [K02649]
PIK3R3 (101683594): phosphoinositide-3-kinase regulatory subunit alpha/beta/delta [K02649]
PIK3R1 (101683710): phosphatidylinositol 3-kinase regulatory subunit alpha isoform X1 [K02649]
HRAS (101681355): GTPase HRas isoform X1 [K02833]
GSK3B (101692999): glycogen synthase kinase-3 beta isoform X1 [K03083; EC 2.7.11.26]
SOS2 (101675757): son of sevenless homolog 2 isoform X1 [K03099]
SOS1 (101681860): son of sevenless homolog 1 isoform X1 [K03099]
POLK (101693891): DNA polymerase kappa [K03511; EC 2.7.7.7]
EGF (101682951): LOW QUALITY PROTEIN: pro-epidermal growth factor [K04357]
EGFR (101685824): epidermal growth factor receptor [K04361; EC 2.7.10.1]
GRB2 (101685370): growth factor receptor-bound protein 2 [K04364]
BRAF (101671970): serine/threonine-protein kinase B-raf isoform X1 [K04365; EC 2.7.11.1]
RAF1 (101690482): RAF proto-oncogene serine/threonine-protein kinase isoform X1 [K04366; EC 2.7.11.1]
MAP2K1 (101680975): dual specificity mitogen-activated protein kinase kinase 1 isoform X1 [K04368; EC 2.7.12.2]
MAP2K2 (101678743): dual specificity mitogen-activated protein kinase kinase 2 [K04369; EC 2.7.12.2]
MAPK1 (101671073): mitogen-activated protein kinase 1 [K04371; EC 2.7.11.24]
MAPK3 (101679748): mitogen-activated protein kinase 3 [K04371; EC 2.7.11.24]
MYC (101689754): myc proto-oncogene protein isoform X3 [K04377]
FOS (101685236): proto-oncogene c-Fos [K04379]
AXIN2 (101677849): axin-2 isoform X1 [K04385]
TGFBR2 (101679858): TGF-beta receptor type-2 [K04388; EC 2.7.11.30]
RAC1 (101693834): ras-related C3 botulinum toxin substrate 1 isoform X1 [K04392]
CASP9 (101681290): caspase-9 [K04399; EC 3.4.22.62]
GADD45G (101674139): growth arrest and DNA damage-inducible protein GADD45 gamma [K04402]
GADD45B (101678248): growth arrest and DNA damage-inducible protein GADD45 beta [K04402]
GADD45A (101693694): growth arrest and DNA damage-inducible protein GADD45 alpha [K04402]
MAPK8 (101672072): mitogen-activated protein kinase 8 isoform X1 [K04440; EC 2.7.11.24]
MAPK9 (101676423): mitogen-activated protein kinase 9 isoform X1 [K04440; EC 2.7.11.24]
MAPK10 (101681349): mitogen-activated protein kinase 10 isoform X1 [K04440; EC 2.7.11.24]
JUN (101680348): transcription factor AP-1 [K04448]
TP53 (101677794): cellular tumor antigen p53 [K04451]
AKT1 (101676895): RAC-alpha serine/threonine-protein kinase [K04456; EC 2.7.11.1]
AKT3 (101679776): RAC-gamma serine/threonine-protein kinase isoform X1 [K04456; EC 2.7.11.1]
AKT2 (101687324): RAC-beta serine/threonine-protein kinase isoform X1 [K04456; EC 2.7.11.1]
TCF7L1 (101670990): transcription factor 7-like 1 [K04490]
TCF7L2 (101676452): transcription factor 7-like 2 isoform X1 [K04491]
LEF1 (101689480): lymphoid enhancer-binding factor 1 isoform X1 [K04492]
SMAD2 (101691860): mothers against decapentaplegic homolog 2 isoform X1 [K04500]
SMAD4 (101675099): mothers against decapentaplegic homolog 4 isoform X1 [K04501]
CCND1 (101670844): G1/S-specific cyclin-D1 [K04503]
RHOA (101679891): transforming protein RhoA [K04513]
TGFBR1 (101671091): TGF-beta receptor type-1 [K04674; EC 2.7.11.30]
RPS6KB2 (101672818): ribosomal protein S6 kinase beta-2 isoform X1 [K04688; EC 2.7.11.1]
RPS6KB1 (101677354): ribosomal protein S6 kinase beta-1 isoform X1 [K04688; EC 2.7.11.1]
CDKN1A (101671066): cyclin-dependent kinase inhibitor 1 [K06625]
DCC (101671131): netrin receptor DCC [K06765]
MTOR (101676245): serine/threonine-protein kinase mTOR [K07203; EC 2.7.11.1]
KRAS (101681333): GTPase KRas isoform X3 [K07827]
NRAS (101683038): GTPase NRas [K07828]
RALA (101677806): ras-related protein Ral-A [K07834]
RALB (101692174): ras-related protein Ral-B [K07835]
RAC2 (101676559): ras-related C3 botulinum toxin substrate 2 [K07860]
RAC3 (101688258): ras-related C3 botulinum toxin substrate 3 [K07861]
BIRC5 (101676477): baculoviral IAP repeat-containing protein 5 [K08731]
RALGDS (101672726): ral guanine nucleotide dissociation stimulator isoform X2 [K08732]
APPL1 (101678697): DCC-interacting protein 13-alpha [K08733]
MLH1 (101692066): DNA mismatch repair protein Mlh1 isoform X3 [K08734]
MSH2 (101671728): DNA mismatch repair protein Msh2 [K08735]
MSH3 (101682495): LOW QUALITY PROTEIN: DNA mismatch repair protein Msh3 [K08736]
MSH6 (101670329): DNA mismatch repair protein Msh6 [K08737]
101690488: cytochrome c [K08738]
106003371: cytochrome c [K08738]
TGFA (101690038): protransforming growth factor alpha [K08774]
ARAF (101687799): serine/threonine-protein kinase A-Raf isoform X1 [K08845; EC 2.7.11.1]
AREG (101673439): amphiregulin [K09782]
EREG (101673903): proepiregulin [K09784]
PMAIP1 (101694272): phorbol-12-myristate-13-acetate-induced protein 1 [K10131]
BBC3 (101692767): bcl-2-binding component 3 [K10132]
DDB2 (101691261): DNA damage-binding protein 2 [K10140]
TGFB1 (101670127): transforming growth factor beta-1 isoform X1 [K13375]
TGFB2 (101677182): transforming growth factor beta-2 isoform X1 [K13376]
TGFB3 (101678400): transforming growth factor beta-3 [K13377]
BAK1 (101688916): bcl-2 homologous antagonist/killer isoform X3 [K14021]
BCL2L11 (101683234): bcl-2-like protein 11 isoform X6 [K16341]
SMAD3 (101677980): mothers against decapentaplegic homolog 3 isoform X1 [K23605]
